KBase model GCF_000195085.1: Pentose phosphate pathway
Organism: Candidatus Pelagibacter sp. IMCC9063
5 reactions and 5 genes.
The model file names no subsystems; reactions are grouped by the subsystem or pathway that their identifiers have in BiGG, VMH, KEGG or MetaCyc, so a group may be only a fragment of its pathway.

reaction | equation | compartment | EC | gene rule | PMID
rxn01333_c0: sedoheptulose-7-phosphate:D-glyceraldehyde-3-phosphate glyceronetransferase | Glyceraldehyde3-phosphate + Sedoheptulose7-phosphate <=> D-fructose-6-phosphate + D-Erythrose4-phosphate | cytosol | 2.2.1.2 | SAR11G3_RS02250 | -
rxn01200_c0: Sedoheptulose-7-phosphate:D-glyceraldehyde-3-phosphate glycolaldehyde transferase | Glyceraldehyde3-phosphate + Sedoheptulose7-phosphate <=> ribose-5-phosphate + D-Xylulose5-phosphate | cytosol | 2.2.1.1 | SAR11G3_RS06785 | -
rxn00777_c0: D-ribose-5-phosphate aldose-ketose-isomerase | ribose-5-phosphate <=> D-Ribulose5-phosphate | cytosol | 5.3.1.6 | SAR11G3_RS05460 | -
rxn01116_c0: D-Ribulose-5-phosphate 3-epimerase | D-Ribulose5-phosphate <=> D-Xylulose5-phosphate | cytosol | 5.1.3.1 | SAR11G3_RS01770 | -
rxn00770_c0: ATP:D-ribose-5-phosphate diphosphotransferase | ATP + ribose-5-phosphate <=> AMP + H+ + PRPP | cytosol | 2.7.6.1 | SAR11G3_RS03370 | -